L-ascorbate degradation V

Organism: Camptotheca acuminata
Source: CacuminataCyc enzyme list, placed on PMN pathways by enzyme name (computationally predicted pathway/genome database)

Reactions in order:
1. 2 L-ascorbate + hydrogen peroxide => L-ascorbate + dehydroascorbate + 2 H2O (EC 1.11.1.11; RXN-12440; spontaneous)
   enzyme: L-ascorbate peroxidase, encoded by CACGENE07733, CACGENE11161, CACGENE16325, CACGENE20135, CACGENE02281, CACGENE24130, CACGENE04612, CACGENE04828
2. dehydroascorbate + H2O + H+ => dehydroascorbate (bicyclic form) (RXN-12862; spontaneous)
3. dehydroascorbate (bicyclic form) => 2,3-didehydro-L-gulonate + H+ (RXN-12861; spontaneous)
   follows step 1
4. 2,3-didehydro-L-gulonate => 2-carboxy-L-xylonolactone (RXN-12870; spontaneous)
5. 2-carboxy-L-xylonolactone + H2O => 2-carboxy-L-threo-pentonate + H+ (RXN-12871; spontaneous)

Genes (8): CACGENE07733, CACGENE11161, CACGENE16325, CACGENE20135, CACGENE02281, CACGENE24130, CACGENE04612, CACGENE04828

Identifier: PWY-6959
Pathway class: L-Ascorbate Degradation
Evidence in the reference record: computational

Summary (from the reference record of this pathway):
Summary from MetaCyc:

General Background

L-ascorbate, also known as vitamin C, fulfils multiple essential roles in both plants and animals. Being a strong reducing agent, it functions as an antioxidant and a redox buffer. It is also a cofactor for several enzymes, which are involved in many important pathways, including collagen hydroxylation, carnitine biosynthesis, norepinephrine biosynthesis, and hormone and tyrosine metabolism. In plants L-ascorbate is also implicated in defense against pathogens and in control of plant growth and development. A significant proportion of a plant’s ascorbate is found in the apoplast (the aqueous solution permeating the cell walls) [PMID 15608627].

Under aerobic conditions L-ascorbate is oxidized in cells to dehydroascorbate (via the radical monodehydroascorbate radical), which can be recycled back to ascorbate by the ascorbate glutathione cycle. However, once formed, dehydroascorbate can be further broken down in vivo by irreversible reactions, escaping the ascorbate glutathione cycle.

Several pathways for the irreversible catabolism of ascorbate have been described. Facultatively aerobic bacteria such as Escherichia coli and Klebsiella pneumoniae degrade L-ascorbate by different pathways under aerobic and anaerobic conditions (see L-ascorbate degradation II (bacterial, aerobic) and L-ascorbate degradation I (bacterial, anaerobic)). The anaerobic pathway begins with phosphorylation of ascorbate (mediated by a PTS-type transporter), while the aerobic pathway proceeds via 2,3-didehydro-L-gulonate. Both pathways produce D-xylulose 5-phosphate, a centeral metabolite that is fed into the pentose phosphate pathway [PMID 18708499].

Plants from the Vitaceae family (e.g. grapes) metabolize ascorbate to L-tartrate via the intermediates 2-keto-L-gulonate and L-idonate (see pathway L-ascorbate degradation IV). The tartrate skeleton is derived from carbons 1-4 of L-ascorbate, indicating a cleavage between carbons 4 and 5 [PMID 16567629]. 

The geraniaceous plant Pelargonium crispum metabolizes ascorbate to L-tartrate and oxalate via a different pathway, with L-threonate, rather than L-idonate, as an intermediate (see pathway L-ascorbate degradation III). In this case the tartrate skeleton is derived from carbons 3-6 of L-ascorbate, indicating a cleavage between carbons 2 and 3 [PMID 15862089]. Grapes are also known to accumulate oxalate, and thus may be using both pathways to generate tartrate.

About This Pathway

2,3-didehydro-L-gulonate (DKG) is a well established degradation product of dehydroascorbate (DHA), although the pathway(s) it is involved in are not well characterized. A study of ascorbate degradation by human lens homogenates found that under non-oxidative conditions DHA was hydrolyzed to DKG, which was subsequently converted to oxalate and L-erythrulose [PMID 10727845]. These findings contradicted an earlier study of L-ascorbate degradation into oxalate in several plants, which found that DKG was a very poor substrate for oxalate production (although it is possible that the pathways differ among plants and animals) [PMID 16659288].

This pathway describes the findings of a careful study that evaluated the different chemical reactions involved in DHA catabolism in the plant apoplast [PMID 21846329]. The study determined that DHA is a branch point in ascorbate catabolism - under oxidative conditions it is oxidized to oxalate and its esters (see L-ascorbate degradation III), while under non-oxidative conditions it is hydrolyzed to DKG. The oxidation:hydrolysis ratio is determined by the concentration of reactive oxygen species. 

Under non-enzymatic, non-oxidative conditions, DKG was formed slowly and converted to 2-carboxy-L-xylonolactone, which was reversibly de-lactonized to 2-carboxy-L-threo-pentonate [PMID 21846329]. There was little evidence for enzyme activity in the catabolism of DKG. The presence of either L-ascorbate or hydrogen peroxide supressed the formation of 2-carboxy-L-xylonolactone, suggesting that DKG was diverted under these conditions to competing oxidative pathways.

The fact that the pathway proceeds non-enzymatically suggests that it may occur in the apoplast of most, if not all plants.
